Pathway: Monobactam biosynthesis - Kaistella carnis
KEGG pathway ccas00261
Organism: Kaistella carnis (Prokaryotes > Bacteria > Bacteroidota > Kaistella)
The steps and any description are KEGG's general ones. This genome's genes are matched to them by orthology.
Class: Metabolism > Biosynthesis of other secondary metabolites

Monobactams are beta-lactam antibiotics containing a monocyclic beta-lactam nucleus, which is structurally different from penicillin and cephalosporin core structures with another fused ring. This diagram shows biosynthesis of nocardicin A, a naturally occurring monobactam, via the pentapeptide formed by condensation of L-4-hydroxyphenylglycine (L-pHPG), L-arginine and L-serine. Other naturally occurring monobactams are also shown but the biosynthetic pathway is not yet fully characterized. Sulfazecin and other 3-aminomonobactamic acid derivatives are derived from serine or threonine, and tabtoxinine-beta-lactam is a phytotoxin. Aztreonam, a synthetic monobactam originally isolated as SQ 26,180 from Chromobacterium violaceum, is the first clinically used monobactam.

Reactions:
L-Aspartate => 4-Phospho-L-aspartate. ATP + L-Aspartate <=> ADP + 4-Phospho-L-aspartate (R00480, EC 2.7.2.4). Catalysed by aspartate kinase: EIB73_13810; bifunctional aspartokinase / homoserine dehydrogenase 1: EIB73_08720.
Sulfate => Adenylyl sulfate. ATP + Sulfate <=> Diphosphate + Adenylyl sulfate (R00529, EC 2.7.7.4). Catalysed by sulfate adenylyltransferase subunit 1: EIB73_01040; sulfate adenylyltransferase subunit 2: cysD (EIB73_01045).
Pyruvate + L-Aspartate 4-semialdehyde => (2S,4S)-4-Hydroxy-2,3,4,5-tetrahydrodipicolinate. L-Aspartate 4-semialdehyde + Pyruvate <=> (2S,4S)-4-Hydroxy-2,3,4,5-tetrahydrodipicolinate + H2O (R10147, EC 4.3.3.7). Catalysed by 4-hydroxy-tetrahydrodipicolinate synthase: EIB73_14385.
(2S,4S)-4-Hydroxy-2,3,4,5-tetrahydrodipicolinate => 2,3,4,5-Tetrahydrodipicolinate. 2,3,4,5-Tetrahydrodipicolinate + NAD+ + H2O <=> (2S,4S)-4-Hydroxy-2,3,4,5-tetrahydrodipicolinate + NADH + H+ (R04198, EC 1.17.1.8). Catalysed by 4-hydroxy-tetrahydrodipicolinate reductase: dapB (EIB73_00810).
(2S,4S)-4-Hydroxy-2,3,4,5-tetrahydrodipicolinate => 2,3,4,5-Tetrahydrodipicolinate. 2,3,4,5-Tetrahydrodipicolinate + NADP+ + H2O <=> (2S,4S)-4-Hydroxy-2,3,4,5-tetrahydrodipicolinate + NADPH + H+ (R04199, EC 1.17.1.8). Catalysed by 4-hydroxy-tetrahydrodipicolinate reductase: dapB.

Other genes on the map:
EIB73_09320: aspartate-semialdehyde dehydrogenase [K00133; EC 1.2.1.11]
